Malonyl-CoA biosynthesis in Flavobacterium hydrophilum

Class: Lipid metabolism. Proteins placed by automatic annotation (unreviewed entries).

Sub-pathway: malonyl-CoA from acetyl-CoA
Step 1 of 1: biotin carboxylase (EC 6.3.4.14). Genes: accC (DMB68_14895, A0A2V4C0F9)
  N(6)-biotinyl-L-lysyl-[protein] + hydrogencarbonate + ATP = N(6)-carboxybiotinyl-L-lysyl-[protein] + ADP + phosphate + H(+) [RHEA:13501]
Step 1 of 1: acetyl-CoA carboxytransferase (EC 2.1.3.15). Genes: accA (DMB68_18140, A0A2V4BZ80), accD (DMB68_11715, A0A2V4C3F3)
  N(6)-carboxybiotinyl-L-lysyl-[protein] + acetyl-CoA = N(6)-biotinyl-L-lysyl-[protein] + malonyl-CoA [RHEA:54728]
